Organism: Halalkalibacterium halodurans C-125. Proteins placed by automatic annotation (unreviewed entries).

Sub-pathway: NH(3) and pyruvate from L-alanine
Step 1 of 1: alanine dehydrogenase (EC 1.4.1.1). Genes: BH3180 (Q9K827), ald (Q9KAF8)
  L-alanine + NAD(+) + H2O = pyruvate + NH4(+) + NADH + H(+) [RHEA:18405]

Pathway: L-alanine degradation via dehydrogenase pathway (amino-acid degradation) in Halalkalibacterium halodurans C-125.
